# Pentose and glucuronate interconversions - Cyclobacterium xiamenense
KEGG pathway cxi00040
Organism: Cyclobacterium xiamenense (Prokaryotes > Bacteria > Bacteroidota > Cyclobacterium)
Projected from a reference pathway through KEGG orthologs, so not all of it need apply to this organism.
Only part of this genome's gene assignments is listed here.
Class: Metabolism > Carbohydrate metabolism

[Reactions]
- beta-D-Glucuronoside => D-Glucuronate. H2O + beta-D-Glucuronoside <=> D-Glucuronate + Alcohol (R01478, EC 3.2.1.31). Catalysed by beta-glucuronidase: uidA (ABWH99_02740).
- D-Glucuronate <=> D-Fructuronate (R01482, EC 5.3.1.12). Catalysed by glucuronate isomerase: uxaC (ABWH99_20130).
- D-Galacturonate <=> D-Tagaturonate (R01983, EC 5.3.1.12). Catalysed by glucuronate isomerase: uxaC.
- 3-Dehydro-L-gulonate <=> (4R,5S)-4,5,6-Trihydroxy-2,3-dioxohexanoate. 3-Dehydro-L-gulonate + NAD+ <=> (4R,5S)-4,5,6-Trihydroxy-2,3-dioxohexanoate + NADH + H+ (R02637, EC 1.1.1.130). Catalysed by 3-dehydro-L-gulonate 2-dehydrogenase: yiaK (ABWH99_19030).
- 3-Dehydro-L-gulonate <=> (4R,5S)-4,5,6-Trihydroxy-2,3-dioxohexanoate. 3-Dehydro-L-gulonate + NADP+ <=> (4R,5S)-4,5,6-Trihydroxy-2,3-dioxohexanoate + NADPH + H+ (R02639, EC 1.1.1.130). Catalysed by 3-dehydro-L-gulonate 2-dehydrogenase: yiaK.
- L-Xylulose <=> L-Lyxose (R01906, EC 5.3.1.-). Catalysed by L-rhamnose isomerase / sugar isomerase: ABWH99_02150.
- D-Xylose <=> D-Xylulose (R01432, EC 5.3.1.5). Catalysed by xylose isomerase: xylA (ABWH99_18755).
- D-Ribulose 5-phosphate <=> D-Xylulose 5-phosphate (R01529, EC 5.1.3.1). Catalysed by ribulose-phosphate 3-epimerase: rpe (ABWH99_12985).
